A KEGG organism pathway
Organism: Mycobacterium leprae TN (Prokaryotes > Bacteria > Actinomycetota > Mycobacterium)
The steps and any description are KEGG's general ones. This genome's genes are matched to them by orthology.
Only part of this genome's gene assignments is listed here.

## Genes
* prcA (ML1323): this pathway [alpha]-type subunit 1 [K03432; EC 3.4.25.1]
* prcB (ML1322): this pathway [beta]-type subunit 2 [K03433; EC 3.4.25.1]
* ML1316: proteasome-associated ATPase [K13527]

The pathway described above: Proteasome - Mycobacterium leprae TN
KEGG pathway mle03050
Class: Genetic Information Processing > Folding, sorting and degradation

The proteasome is a protein-destroying apparatus involved in many essential cellular functions, such as regulation of cell cycle, cell differentiation, signal transduction pathways, antigen processing for appropriate immune responses, stress signaling, inflammatory responses, and apoptosis. It is capable of degrading a variety of cellular proteins in a rapid and timely fashion and most substrate proteins are modified by ubiquitin before their degradation by the proteasome. The proteasome is a large protein complex consisting of a proteolytic core called the 20S particle and ancillary factors that regulate its activity in various ways. The most common form is the 26S proteasome containing one 20S core particle and two 19S regulatory particles that enable the proteasome to degrade ubiquitinated proteins by an ATP-dependent mechanism. Another form is the immunoproteasome containing two 11S regulatory particles, PA28 alpha and PA28 beta, which are induced by interferon gamma under the conditions of intensified immune response. Other regulatory particles include PA28 gamma and PA200. Although PA28 gamma also belongs to a family of activators of the 20S proteasome, it is localized within the nucleus and forms a homoheptamer. PA28 gamma has been implicated in the regulation of cell cycle progression and apoptosis. PA200 has been identified as a large nuclear protein that stimulates proteasomal hydrolysis of peptides.
